16bestgem Fragilariopsis cylindrus: phosphatidylcholine biosynthesis II
Organism: Fragilariopsis cylindrus
4 reactions and 9 genes.

- S-adenosyl-L-methionine + O-phosphoethanolamine → H+ + S-adenosyl-L-homocysteine + N-methylethanolamine phosphate in the cytosol. S-Adenosyl-L-methionine:ethanolamine-phosphate N-methyltransferase, encoded by (FRACYDRAFT_277748 and FRACYDRAFT_238951) or (FRACYDRAFT_223558) or (FRACYDRAFT_161144 and FRACYDRAFT_239252).
- S-adenosyl-L-methionine + N-methylethanolamine phosphate → H+ + N-dimethylethanolamine phosphate + S-adenosyl-L-homocysteine in the cytosol. S-Adenosyl-L-methionine:methylethanolamine phosphate, encoded by (FRACYDRAFT_223558) or (FRACYDRAFT_277748 and FRACYDRAFT_238951) or (FRACYDRAFT_161144 and FRACYDRAFT_239252).
- S-adenosyl-L-methionine + N-dimethylethanolamine phosphate → S-adenosyl-L-homocysteine + H+ + phosphocholine in the cytosol. S-Adenosyl-L-methionine:phosphodimethylethanolamine, encoded by (FRACYDRAFT_223558) or (FRACYDRAFT_277748 and FRACYDRAFT_238951) or (FRACYDRAFT_161144 and FRACYDRAFT_239252).
- a 1,2-diacyl-sn-glycerol + CDP-choline ⇌ a phosphatidylcholine + CMP + H+ in the cytosol. CDPcholine:1,2-diacylglycerol cholinephosphotransferase, encoded by (FRACYDRAFT_157815) or (FRACYDRAFT_164141) or (FRACYDRAFT_180315) or (FRACYDRAFT_157499).